Carnitine biosynthesis in Smittium megazygosporum

Class: Amine and polyamine biosynthesis. Proteins placed by automatic annotation (unreviewed entries).

Member: trimethyllysine dioxygenase (EC 1.14.11.8). Genes: BB560_005530 (A0A2T9Z3U7)
  N(6),N(6),N(6)-trimethyl-L-lysine + 2-oxoglutarate + O2 = (3S)-3-hydroxy-N(6),N(6),N(6)-trimethyl-L-lysine + succinate + CO2 [RHEA:14181]
